Valine, leucine and isoleucine biosynthesis - Rhodomicrobium lacus
KEGG pathway rlac00290
Organism: Rhodomicrobium lacus (Prokaryotes > Bacteria > Alphaproteobacteria > Rhodomicrobium)
The steps and any description are KEGG's general ones. This genome's genes are matched to them by orthology.
Only part of this genome's gene assignments is listed here.
Class: Metabolism > Amino acid metabolism

## Valine/isoleucine biosynthesis, pyruvate => valine / 2-oxobutanoate => isoleucine (module M00019, complete in this genome)
1) Pyruvate => (S)-2-Acetolactate. (S)-2-Acetolactate + CO2 <=> 2 Pyruvate (R00226, EC 2.2.1.6). Catalysed by acetolactate synthase I/II/III large subunit: QMO75_06995, QMO75_09580; acetolactate synthase I/III small subunit: ilvN (QMO75_09575).
2) (S)-2-Acetolactate <=> 3-Hydroxy-3-methyl-2-oxobutanoic acid (R05071, EC 1.1.1.86). Catalysed by ketol-acid reductoisomerase: ilvC (QMO75_09570).
3) 3-Hydroxy-3-methyl-2-oxobutanoic acid <=> (R)-2,3-Dihydroxy-3-methylbutanoate. (R)-2,3-Dihydroxy-3-methylbutanoate + NADP+ <=> 3-Hydroxy-3-methyl-2-oxobutanoic acid + NADPH + H+ (R04440, EC 1.1.1.86). Catalysed by ketol-acid reductoisomerase: ilvC.
- Alternative to steps 2-3: (S)-2-Acetolactate => (R)-2,3-Dihydroxy-3-methylbutanoate. (R)-2,3-Dihydroxy-3-methylbutanoate + NADP+ <=> (S)-2-Acetolactate + NADPH + H+ (R04439, EC 1.1.1.86). Catalysed by ketol-acid reductoisomerase: ilvC.
4) (R)-2,3-Dihydroxy-3-methylbutanoate => 3-Methyl-2-oxobutanoic acid. (R)-2,3-Dihydroxy-3-methylbutanoate <=> 3-Methyl-2-oxobutanoic acid + H2O (R04441, EC 4.2.1.9). Catalysed by dihydroxy-acid dehydratase: ilvD (QMO75_09975).
5) 3-Methyl-2-oxobutanoic acid => L-Valine. L-Valine + 2-Oxoglutarate <=> 3-Methyl-2-oxobutanoic acid + L-Glutamate (R01214, EC 2.6.1.42). Catalysed by branched-chain amino acid aminotransferase: QMO75_01270.
6) New starting compound: 2-Oxobutanoate => (S)-2-Aceto-2-hydroxybutanoate. Pyruvate + 2-Oxobutanoate <=> (S)-2-Aceto-2-hydroxybutanoate + CO2 (R08648, EC 2.2.1.6). Catalysed by acetolactate synthase I/II/III large subunit: QMO75_06995, QMO75_09580; acetolactate synthase I/III small subunit: ilvN.
7) (S)-2-Aceto-2-hydroxybutanoate <=> (R)-3-Hydroxy-3-methyl-2-oxopentanoate (R05069, EC 1.1.1.86). Catalysed by ketol-acid reductoisomerase: ilvC.
8) (R)-3-Hydroxy-3-methyl-2-oxopentanoate <=> (R)-2,3-Dihydroxy-3-methylpentanoate. (R)-2,3-Dihydroxy-3-methylpentanoate + NADP+ <=> (R)-3-Hydroxy-3-methyl-2-oxopentanoate + NADPH + H+ (R05068, EC 1.1.1.86). Catalysed by ketol-acid reductoisomerase: ilvC.
9) (R)-2,3-Dihydroxy-3-methylpentanoate => (S)-3-Methyl-2-oxopentanoic acid. (R)-2,3-Dihydroxy-3-methylpentanoate <=> (S)-3-Methyl-2-oxopentanoic acid + H2O (R05070, EC 4.2.1.9). Catalysed by dihydroxy-acid dehydratase: ilvD.
10) (S)-3-Methyl-2-oxopentanoic acid => L-Isoleucine. L-Isoleucine + 2-Oxoglutarate <=> (S)-3-Methyl-2-oxopentanoic acid + L-Glutamate (R02199, EC 2.6.1.42). Catalysed by branched-chain amino acid aminotransferase: QMO75_01270.

## Leucine biosynthesis, 2-oxoisovalerate => 2-oxoisocaproate (module M00432, complete in this genome)
1) 3-Methyl-2-oxobutanoic acid + Acetyl-CoA => alpha-Isopropylmalate. alpha-Isopropylmalate + CoA <=> Acetyl-CoA + 3-Methyl-2-oxobutanoic acid + H2O (R01213, EC 2.3.3.13). Catalysed by 2-isopropylmalate synthase: cimA (QMO75_07775), QMO75_15030.
2) alpha-Isopropylmalate <=> (2R,3S)-3-Isopropylmalate. alpha-Isopropylmalate <=> 2-Isopropylmaleate + H2O (R03968, EC 4.2.1.33). Catalysed by 3-isopropylmalate/(R)-2-methylmalate dehydratase large subunit: leuC (QMO75_09640); 3-isopropylmalate/(R)-2-methylmalate dehydratase small subunit: leuD (QMO75_10790). Then: (2R,3S)-3-Isopropylmalate <=> 2-Isopropylmaleate + H2O (R04001, EC 4.2.1.33). Catalysed by 3-isopropylmalate/(R)-2-methylmalate dehydratase large subunit: leuC; 3-isopropylmalate/(R)-2-methylmalate dehydratase small subunit: leuD.
3) (2R,3S)-3-Isopropylmalate => 4-Methyl-2-oxopentanoate. (2R,3S)-3-Isopropylmalate + NAD+ <=> (2S)-2-Isopropyl-3-oxosuccinate + NADH + H+ (R04426, EC 1.1.1.85). Catalysed by 3-isopropylmalate dehydrogenase: leuB (QMO75_10295). Then: 4-Methyl-2-oxopentanoate + CO2 <=> (2S)-2-Isopropyl-3-oxosuccinate (R01652). Non-enzymatic.

## Isoleucine biosynthesis, pyruvate => 2-oxobutanoate (module M00535, partly present)
1) Pyruvate => (R)-2-Methylmalate. Reaction R07399.
2) (R)-2-Methylmalate => 2-Methylmaleate. (R)-2-Methylmalate <=> 2-Methylmaleate + H2O (R03896, EC 4.2.1.35). Catalysed by 3-isopropylmalate/(R)-2-methylmalate dehydratase large subunit: leuC; 3-isopropylmalate/(R)-2-methylmalate dehydratase small subunit: leuD.
3) 2-Methylmaleate => D-erythro-3-Methylmalate. 2-Methylmaleate + H2O <=> D-erythro-3-Methylmalate (R03898, EC 4.2.1.35). Catalysed by 3-isopropylmalate/(R)-2-methylmalate dehydratase large subunit: leuC; 3-isopropylmalate/(R)-2-methylmalate dehydratase small subunit: leuD.
4) D-erythro-3-Methylmalate => 2-Oxobutanoate. 2-Oxobutanoate + CO2 + NADH + H+ <=> D-erythro-3-Methylmalate + NAD+ (R00994, EC 1.1.1.85). Catalysed by 3-isopropylmalate dehydrogenase: leuB.

## Further reactions
- L-Threonine => 2-Oxobutanoate. L-Threonine <=> 2-Oxobutanoate + Ammonia (R00996, EC 4.3.1.19). Catalysed by threonine dehydratase: QMO75_03950, QMO75_14725.
- L-Leucine <=> 4-Methyl-2-oxopentanoate. L-Leucine + 2-Oxoglutarate <=> 4-Methyl-2-oxopentanoate + L-Glutamate (R01090, EC 2.6.1.42). Catalysed by branched-chain amino acid aminotransferase: QMO75_01270.

## Modules complete in this genome
- Valine/isoleucine biosynthesis, pyruvate => valine / 2-oxobutanoate => isoleucine (M00019)
- Isoleucine biosynthesis, threonine => 2-oxobutanoate => isoleucine (M00570)
- Leucine biosynthesis, 2-oxoisovalerate => 2-oxoisocaproate (M00432)
